Organism: Mycolicibacterium sediminis. Proteins placed by automatic annotation (unreviewed entries).

Sub-pathway: L-tryptophan from chorismate
Step 1 of 5: anthranilate synthase (EC 4.1.3.27). Genes: trpE (MSEDJ_39070, A0A7I7QU12)
  chorismate + L-glutamine = anthranilate + pyruvate + L-glutamate + H(+) [RHEA:21732]
Step 2 of 5: anthranilate phosphoribosyltransferase (EC 2.4.2.18). Genes: trpD (MSEDJ_46580, A0A7I7QWA4)
  N-(5-phospho-beta-D-ribosyl)anthranilate + diphosphate = 5-phospho-alpha-D-ribose 1-diphosphate + anthranilate [RHEA:11768]
Step 3 of 5: phosphoribosylanthranilate isomerase (EC 5.3.1.24); 1-(5-phosphoribosyl)-5-[(5-phosphoribosylamino)methylideneamino]imidazole-4-carboxamide isomerase (EC 5.3.1.16). Genes: priA_2 (MSEDJ_38990, A0A7I7QTY3)
  N-(5-phospho-beta-D-ribosyl)anthranilate = 1-(2-carboxyphenylamino)-1-deoxy-D-ribulose 5-phosphate [RHEA:21540]
  1-(5-phospho-beta-D-ribosyl)-5-[(5-phospho-beta-D-ribosylamino)methylideneamino]imidazole-4-carboxamide = 5-[(5-phospho-1-deoxy-D-ribulos-1-ylimino)methylamino]-1-(5-phospho-beta-D-ribosyl)imidazole-4-carboxamide [RHEA:15469]
Step 4 of 5: indole-3-glycerol-phosphate synthase (EC 4.1.1.48). Genes: trpC (MSEDJ_39090, A0A7I7QU00)
  1-(2-carboxyphenylamino)-1-deoxy-D-ribulose 5-phosphate + H(+) = (1S,2R)-1-C-(indol-3-yl)glycerol 3-phosphate + CO2 + H2O [RHEA:23476]
Step 5 of 5: tryptophan synthase (EC 4.2.1.20). Genes: trpB (MSEDJ_39100, A0A7I7QU13), trpA (MSEDJ_39110, A0A7I7QU89)
  (1S,2R)-1-C-(indol-3-yl)glycerol 3-phosphate + L-serine = D-glyceraldehyde 3-phosphate + L-tryptophan + H2O [RHEA:10532]

Pathway: L-tryptophan biosynthesis (amino-acid biosynthesis) in Mycolicibacterium sediminis.
